# External stimuli response > salinity > SOS (Salt Overly Sensitive) signalling pathway > pyridoxal kinase (SOS4/SNO1)

Organism: Lonicera japonica
Source: MapMan bin assignment (PLAZA 5.0)

Genes assigned to this bin (1):
- Lj4A178T43

Identifier: 26.6.1.3
Parent bin: External stimuli response > salinity > SOS (Salt Overly Sensitive) signalling pathway
